Organism: Streptomyces xanthii. Proteins placed by automatic annotation (unreviewed entries).

Sub-pathway: 4-amino-2-methyl-5-diphosphomethylpyrimidine from 5-amino-1-(5-phospho-D-ribosyl)imidazole
Step 2 of 3: hydroxymethylpyrimidine kinase (EC 2.7.1.49); phosphooxymethylpyrimidine kinase (EC 2.7.4.7). Genes: thiD (IAG42_09815, A0A7H1B590)
  4-amino-5-hydroxymethyl-2-methylpyrimidine + ATP = 4-amino-2-methyl-5-(phosphooxymethyl)pyrimidine + ADP + H(+) [RHEA:23096]
  4-amino-2-methyl-5-(phosphooxymethyl)pyrimidine + ATP = 4-amino-2-methyl-5-(diphosphooxymethyl)pyrimidine + ADP [RHEA:19893]

Sub-pathway: thiamine phosphate from 4-amino-2-methyl-5-diphosphomethylpyrimidine and 4-methyl-5-(2-phosphoethyl)-thiazole
Step 1 of 1: thiamine phosphate synthase (EC 2.5.1.3). Genes: thiE (IAG42_26100, A0A7H1BDA7)
  2-[(2R,5Z)-2-carboxy-4-methylthiazol-5(2H)-ylidene]ethyl phosphate + 4-amino-2-methyl-5-(diphosphooxymethyl)pyrimidine + 2 H(+) = thiamine phosphate + CO2 + diphosphate [RHEA:47844]
  2-(2-carboxy-4-methylthiazol-5-yl)ethyl phosphate + 4-amino-2-methyl-5-(diphosphooxymethyl)pyrimidine + 2 H(+) = thiamine phosphate + CO2 + diphosphate [RHEA:47848]
  4-methyl-5-(2-phosphooxyethyl)-thiazole + 4-amino-2-methyl-5-(diphosphooxymethyl)pyrimidine + H(+) = thiamine phosphate + diphosphate [RHEA:22328]

Sub-pathway: thiamine diphosphate from thiamine phosphate
Step 1 of 1: thiamine-phosphate kinase (EC 2.7.4.16). Genes: thiL (IAG42_09820, A0A7H1B591)
  thiamine phosphate + ATP = thiamine diphosphate + ADP [RHEA:15913]

Not placed at a step:
Member: glycine oxidase (EC 1.4.3.19). Genes: thiO (IAG42_26080, A0A7H1BDA4)
  glycine + O2 + H2O = glyoxylate + H2O2 + NH4(+) [RHEA:11532]
Member: phosphomethylpyrimidine synthase (EC 4.1.99.17). Genes: thiC (IAG42_17560, A0A7H1B922)
  5-amino-1-(5-phospho-beta-D-ribosyl)imidazole + S-adenosyl-L-methionine = 4-amino-2-methyl-5-(phosphooxymethyl)pyrimidine + CO + 5'-deoxyadenosine + formate + L-methionine + 3 H(+) [RHEA:24840]
Member: thiazole synthase (EC 2.8.1.10). Genes: thiG (IAG42_26070, A0A7H1BDA2)
  [ThiS sulfur-carrier protein]-C-terminal-Gly-aminoethanethioate + 2-iminoacetate + 1-deoxy-D-xylulose 5-phosphate = [ThiS sulfur-carrier protein]-C-terminal Gly-Gly + 2-[(2R,5Z)-2-carboxy-4-methylthiazol-5(2H)-ylidene]ethyl phosphate + 2 H2O + H(+) [RHEA:26297]

Pathway: thiamine diphosphate biosynthesis (cofactor biosynthesis) in Streptomyces xanthii.
